# Vesicle trafficking > post-Golgi trafficking > vesicle tethering > TRAPP-II complex-specific components > plant-specific component TRIPP

Organism: Fragaria vesca
Source: MapMan bin assignment (PLAZA 5.0)

Genes assigned to this bin (1):
- FvH4_4g31960

Identifier: 22.3.4.6.5
Parent bin: Vesicle trafficking > post-Golgi trafficking > vesicle tethering > TRAPP-II complex-specific components
